MapMan bin: Cell wall organisation > hemicellulose > heteromannan > biosynthesis > galactoglucomannan galactosyltransferase (MUCI10)
Species: Amborella trichopoda
Database: MapMan bin assignment (PLAZA 5.0)
Identifier: 21.2.3.1.3
Parent bin: Cell wall organisation > hemicellulose > heteromannan > biosynthesis

Genes assigned to this bin (1):
- ATR0739G142
